MapMan bin: Cellular respiration > oxidative phosphorylation > ATP synthase complex > membrane MF0 subcomplex > subunit b
Species: Triticum aestivum
Database: MapMan bin assignment (PLAZA 5.0)
Identifier: 2.4.6.1.2
Parent bin: Cellular respiration > oxidative phosphorylation > ATP synthase complex > membrane MF0 subcomplex

Genes assigned to this bin (9):
LOC123091835, LOC123098164, LOC123137248, LOC123162607, LOC123134162, LOC123059414, LOC123150109, TraesCS7A03G0234500, LOC123149604
